PlantSEED subsystem: Triacylglycerol metabolism

Organism: Carica papaya. PlantSEED functional roles with their genes and reactions; genes were assigned by protein similarity to curated Arabidopsis enzymes.

Glycerol-3-phosphate acyltransferase (EC 2.3.1.15)
  genes: evm.model.supercontig_20.187, evm.model.supercontig_49.108, evm.model.supercontig_49.106, evm.model.supercontig_49.107, evm.model.supercontig_18.89, evm.model.supercontig_50.85, evm.model.supercontig_208.3, evm.model.supercontig_208.5
  Glycerol-3-phosphate + Acyl-[acyl-carrier protein] <=> ACP + ACYL-SN-GLYCEROL-3P
  Glycerol-3-phosphate + Palmitoyl-CoA <=> CoA + 1-Palmitoylglycerol 3-phosphate
  Glycerol-3-phosphate + strcoa <=> CoA + 1-octadecanoyl-sn-glycerol 3-phosphate
1-acyl-sn-glycerol-3-phosphate acyltransferase (EC 2.3.1.51)
  genes: evm.model.supercontig_140.24, evm.model.supercontig_84.67, evm.model.supercontig_84.68, evm.model.supercontig_64.45, evm.model.supercontig_62.110, evm.model.supercontig_92.11, evm.TU.contig_28380.3, evm.model.supercontig_46.160, evm.model.supercontig_119.6, evm.model.supercontig_119.5
  Acyl-[acyl-carrier protein] + ACYL-SN-GLYCEROL-3P <=> ACP + L-PHOSPHATIDATE
  Palmitoyl-CoA + 1-Palmitoylglycerol 3-phosphate <=> CoA + dipalmitoyl phosphatidate
Phospholipid:diacylglycerol acyltransferase (EC 2.3.1.158)
  genes: evm.model.supercontig_25.98, evm.model.supercontig_28.93, evm.model.supercontig_29.7
  1,2-Diacyl-sn-glycerol + Lecithin <=> 2-Lysophosphatidylcholines + Triacylglycerols
Phosphatidate phosphatase (EC 3.1.3.4)
  genes: evm.model.supercontig_170.25, evm.model.supercontig_314.2, evm.model.supercontig_3.455, evm.model.supercontig_314.1, evm.model.supercontig_85.30
  H2O + dipalmitoyl phosphatidate => Phosphate + 1,2-dipalmitoylglycerol
Diacylglycerol O-acyltransferase (EC 2.3.1.20)
  genes: evm.model.supercontig_737.2, evm.model.supercontig_737.3, evm.model.supercontig_57.12, evm.model.supercontig_146.13, evm.model.supercontig_6.373
  Butyryl-CoA + 1,2-dibutyrin <=> CoA + Tributyrin

Class: Lipids

MetaCyc pathways covered: diacylglycerol and triacylglycerol biosynthesis